# Coenzyme metabolism > tetrapyrrol biosynthesis > protoporphyrin IX formation > coproporphyrinogen III oxidase activities > oxygen-dependent coproporphyrinogen III oxidase (HemF)

Organism: Pisum sativum
Source: MapMan bin assignment (PLAZA 5.0)

Genes assigned to this bin (1):
- Psat2g001760

Identifier: 7.12.4.2.1
Parent bin: Coenzyme metabolism > tetrapyrrol biosynthesis > protoporphyrin IX formation > coproporphyrinogen III oxidase activities
